L-arginine biosynthesis in Methanofollis formosanus

Class: Amino-acid biosynthesis. Proteins placed by automatic annotation (unreviewed entries).

Sub-pathway: L-ornithine and N-acetyl-L-glutamate from L-glutamate and N(2)-acetyl-L-ornithine (cyclic)
Step 1 of 1: glutamate N-acetyltransferase (EC 2.3.1.35). Genes: argJ (E2N92_07510, A0A8G1A1F1)
  N(2)-acetyl-L-ornithine + L-glutamate = N-acetyl-L-glutamate + L-ornithine [RHEA:15349]

Sub-pathway: N(2)-acetyl-L-ornithine from L-glutamate
Step 2 of 4: acetylglutamate kinase (EC 2.7.2.8). Genes: argB (E2N92_07505, A0A8G1A0P9)
  N-acetyl-L-glutamate + ATP = N-acetyl-L-glutamyl 5-phosphate + ADP [RHEA:14629]
Step 3 of 4: N-acetyl-gamma-glutamyl-phosphate reductase (EC 1.2.1.38). Genes: argC (E2N92_07520, A0A8G1A1I1)
  N-acetyl-L-glutamate 5-semialdehyde + phosphate + NADP(+) = N-acetyl-L-glutamyl 5-phosphate + NADPH + H(+) [RHEA:21588]

Sub-pathway: carbamoyl phosphate from bicarbonate
Step 1 of 1: carbamoyl-phosphate synthase (glutamine-hydrolyzing) (EC 6.3.5.5). Genes: carA (E2N92_02290, A0A8G1A0T8)
  hydrogencarbonate + L-glutamine + 2 ATP + H2O = carbamoyl phosphate + L-glutamate + 2 ADP + phosphate + 2 H(+) [RHEA:18633]
  L-glutamine + H2O = L-glutamate + NH4(+) [RHEA:15889]
Step 1 of 1: carbamoyl-phosphate synthase (glutamine-hydrolyzing) (EC 6.3.5.5); carbamoyl-phosphate synthase (ammonia) (EC 6.3.4.16). Genes: carB (E2N92_02295, A0A8G1A1G2)
  hydrogencarbonate + L-glutamine + 2 ATP + H2O = carbamoyl phosphate + L-glutamate + 2 ADP + phosphate + 2 H(+) [RHEA:18633]
  hydrogencarbonate + NH4(+) + 2 ATP = carbamoyl phosphate + 2 ADP + phosphate + 2 H(+) [RHEA:18029]

Sub-pathway: L-arginine from L-ornithine and carbamoyl phosphate
Step 2 of 3: argininosuccinate synthase (EC 6.3.4.5). Genes: argG (E2N92_12905, A0A8G1EGW6)
  L-citrulline + L-aspartate + ATP = 2-(N(omega)-L-arginino)succinate + AMP + diphosphate + H(+) [RHEA:10932]
Step 3 of 3: argininosuccinate lyase (EC 4.3.2.1). Genes: argH (E2N92_12070, A0A8G1A474)
  2-(N(omega)-L-arginino)succinate = fumarate + L-arginine [RHEA:24020]
